Organism: Corynebacterium vitaeruminis DSM 20294. Proteins placed by automatic annotation (unreviewed entries).

Sub-pathway: L-valine from pyruvate
Step 1 of 4: acetolactate synthase (EC 2.2.1.6). Genes: B843_06110 (W5Y076), ilvH (B843_06115, W5Y7X5)
  2 pyruvate + H(+) = (2S)-2-acetolactate + CO2 [RHEA:25249]
Step 2 of 4: ketol-acid reductoisomerase (NADP(+)) (EC 1.1.1.86); ketol-acid reductoisomerase [NAD(P)(+)] (EC 1.1.1.383). Genes: ilvC (B843_06120, W5Y0Z3)
  (2R)-2,3-dihydroxy-3-methylbutanoate + NADP(+) = (2S)-2-acetolactate + NADPH + H(+) [RHEA:22068]
  (2R,3R)-2,3-dihydroxy-3-methylpentanoate + NADP(+) = (S)-2-ethyl-2-hydroxy-3-oxobutanoate + NADPH + H(+) [RHEA:13493]
Step 3 of 4: dihydroxy-acid dehydratase (EC 4.2.1.9). Genes: ilvD (B843_06095, W5Y0Y9)
  (2R)-2,3-dihydroxy-3-methylbutanoate = 3-methyl-2-oxobutanoate + H2O [RHEA:24809]
  (2R,3R)-2,3-dihydroxy-3-methylpentanoate = (S)-3-methyl-2-oxopentanoate + H2O [RHEA:27694]
Step 4 of 4: branched-chain-amino-acid transaminase (EC 2.6.1.42). Genes: B843_09155 (W5Y1R8)
  L-valine + 2-oxoglutarate = 3-methyl-2-oxobutanoate + L-glutamate [RHEA:24813]
  L-isoleucine + 2-oxoglutarate = (S)-3-methyl-2-oxopentanoate + L-glutamate [RHEA:24801]
  L-leucine + 2-oxoglutarate = 4-methyl-2-oxopentanoate + L-glutamate [RHEA:18321]

Pathway: L-valine biosynthesis (amino-acid biosynthesis) in Corynebacterium vitaeruminis DSM 20294.
